UMP biosynthesis via de novo pathway in Helicobacter saguini

Class: Pyrimidine metabolism. Proteins placed by automatic annotation (unreviewed entries).

Sub-pathway: (S)-dihydroorotate from bicarbonate
Step 1 of 3: carbamoyl-phosphate synthase (glutamine-hydrolyzing) (EC 6.3.5.5); glutaminase (EC 3.5.1.2). Genes: carA (LS64_004485, A0A347VPG1)
  hydrogencarbonate + L-glutamine + 2 ATP + H2O = carbamoyl phosphate + L-glutamate + 2 ADP + phosphate + 2 H(+) [RHEA:18633]
  L-glutamine + H2O = L-glutamate + NH4(+) [RHEA:15889]
Step 1 of 3: carbamoyl-phosphate synthase (glutamine-hydrolyzing) (EC 6.3.5.5); carbamoyl-phosphate synthase (ammonia) (EC 6.3.4.16). Genes: carB (LS64_003755, A0A347VHH6)
  hydrogencarbonate + L-glutamine + 2 ATP + H2O = carbamoyl phosphate + L-glutamate + 2 ADP + phosphate + 2 H(+) [RHEA:18633]
  hydrogencarbonate + NH4(+) + 2 ATP = carbamoyl phosphate + 2 ADP + phosphate + 2 H(+) [RHEA:18029]

Sub-pathway: orotate from (S)-dihydroorotate (quinone route)
Step 1 of 1: dihydroorotate dehydrogenase (quinone) (EC 1.3.5.2). Genes: pyrD (LS64_002415, A0A347VQ53)
  (S)-dihydroorotate + a quinone = orotate + a quinol [RHEA:30187]

Sub-pathway: UMP from orotate
Step 1 of 2: orotate phosphoribosyltransferase (EC 2.4.2.10). Genes: pyrE (LS64_005585, A0A347VRN8)
  orotidine 5'-phosphate + diphosphate = orotate + 5-phospho-alpha-D-ribose 1-diphosphate [RHEA:10380]
Step 2 of 2: orotidine-5'-phosphate decarboxylase (EC 4.1.1.23). Genes: pyrF (LS64_001285, A0A347VMV9)
  orotidine 5'-phosphate + H(+) = UMP + CO2 [RHEA:11596]

Not placed at a step:
Other members. Genes: LS64_004420 (A0A347VTW9)
